Galactose metabolism in Georgenia thermotolerans

Class: Carbohydrate metabolism. Proteins placed by automatic annotation (unreviewed entries).

Member: UDP-glucose--hexose-1-phosphate uridylyltransferase (EC 2.7.7.12). Genes: galT (GB883_07850, A0A7J5UQF0)
  alpha-D-galactose 1-phosphate + UDP-alpha-D-glucose = alpha-D-glucose 1-phosphate + UDP-alpha-D-galactose [RHEA:13989]
Member: UDP-glucose 4-epimerase (EC 5.1.3.2). Genes: galE (GB883_04910, A0A7J5USX2)
  UDP-alpha-D-glucose = UDP-alpha-D-galactose [RHEA:22168]
